Keratan sulfate degradation in Pan paniscus
Subsystem of 9597 (GEMsforTrophicLevels), a genome-scale metabolic model of Pan paniscus. It holds 76 reactions and 13 genes.

1. HMR_7373, EC 3.2.1.51
   H2O + keratan sulfate I => 6-deoxy-L-galactose + keratan sulfate I, degradation product 1  (extracellular)
   Genes: FUCA2 or FUCA1

2. HMR_7375, EC 3.2.1.51
   H2O + keratan sulfate I => 6-deoxy-L-galactose + keratan sulfate I, degradation product 1  (lysosome)
   Genes: FUCA2 or FUCA1

3. HMR_7376, EC 3.5.1.26
   H2O + keratan sulfate I, degradation product 1 => [protein]-L-asparagine + keratan sulfate I, degradation product 2  (lysosome)
   Genes: AGA

4. HMR_7377, EC 3.2.1.96
   H2O + keratan sulfate I, degradation product 2 => keratan sulfate I, degradation product 3 + N-acetylglucosamine  (lysosome)
   Genes: ENGASE

5. HMR_7378, EC 3.1.6.4, 3.2.1.18, 3.2.1.23, 3.4.16.5
   H2O + keratan sulfate I, degradation product 3 => keratan sulfate I, degradation product 4 + N-acetylneuraminate  (lysosome)
   Genes: CTSA and GALNS and NEU1 and GLB1

6. HMR_7379, EC 3.1.6.4, 3.2.1.18, 3.2.1.23, 3.4.16.5
   H2O + keratan sulfate I, degradation product 4 => H+ + keratan sulfate I, degradation product 5 + sulfate  (lysosome)
   Genes: CTSA and GALNS and NEU1 and GLB1

7. HMR_7380, EC 3.1.6.4, 3.2.1.18, 3.2.1.23, 3.4.16.5
   2 H2O + keratan sulfate I, degradation product 5 => 2 galactose + keratan sulfate I, degradation product 6  (lysosome)
   Genes: CTSA and GALNS and NEU1 and GLB1

8. HMR_7381, EC 3.1.6.14
   H2O + keratan sulfate I, degradation product 6 => H+ + keratan sulfate I, degradation product 7 + sulfate  (lysosome)
   Genes: GNS

9. HMR_7383, EC 3.2.1.52
   2 H2O + keratan sulfate I, degradation product 7 => keratan sulfate I, degradation product 8 + 2 N-acetylglucosamine  (lysosome)
   Genes: ENSPPAG00000037219 or HEXB or HEXD

10. HMR_7384, EC 3.1.6.4, 3.2.1.18, 3.2.1.23, 3.4.16.5
   H2O + keratan sulfate I, degradation product 8 => galactose + keratan sulfate I, degradation product 9  (lysosome)
   Genes: CTSA and GALNS and NEU1 and GLB1

11. HMR_7385, EC 3.1.6.14
   H2O + keratan sulfate I, degradation product 9 => H+ + keratan sulfate I, degradation product 10 + sulfate  (lysosome)
   Genes: GNS

12. HMR_7386, EC 3.2.1.52
   H2O + keratan sulfate I, degradation product 10 => keratan sulfate I, degradation product 11 + N-acetylglucosamine  (lysosome)
   Genes: ENSPPAG00000037219 or HEXB or HEXD

13. HMR_7388, EC 3.1.6.4, 3.2.1.18, 3.2.1.23, 3.4.16.5
   H2O + keratan sulfate I, degradation product 11 => galactose + keratan sulfate I, degradation product 12  (lysosome)
   Genes: CTSA and GALNS and NEU1 and GLB1

14. HMR_7389, EC 3.1.6.14
   H2O + keratan sulfate I, degradation product 12 => H+ + keratan sulfate I, degradation product 13 + sulfate  (lysosome)
   Genes: GNS

15. HMR_7390, EC 3.2.1.52
   H2O + keratan sulfate I, degradation product 13 => keratan sulfate I, degradation product 14 + N-acetylglucosamine  (lysosome)
   Genes: ENSPPAG00000037219 or HEXB or HEXD

16. HMR_7392, EC 3.1.6.4, 3.2.1.18, 3.2.1.23, 3.4.16.5
   H2O + keratan sulfate I, degradation product 14 => galactose + keratan sulfate I, degradation product 15  (lysosome)
   Genes: CTSA and GALNS and NEU1 and GLB1

17. HMR_7393, EC 3.1.6.14
   H2O + keratan sulfate I, degradation product 15 => H+ + keratan sulfate I, degradation product 16 + sulfate  (lysosome)
   Genes: GNS

18. HMR_7394, EC 3.2.1.52
   H2O + keratan sulfate I, degradation product 16 => keratan sulfate I, degradation product 17 + N-acetylglucosamine  (lysosome)
   Genes: ENSPPAG00000037219 or HEXB or HEXD

19. HMR_7396, EC 3.1.6.4, 3.2.1.18, 3.2.1.23, 3.4.16.5
   H2O + keratan sulfate I, degradation product 17 => galactose + keratan sulfate I, degradation product 18  (lysosome)
   Genes: CTSA and GALNS and NEU1 and GLB1

20. HMR_7397, EC 3.1.6.14
   H2O + keratan sulfate I, degradation product 18 => H+ + keratan sulfate I, degradation product 19 + sulfate  (lysosome)
   Genes: GNS

21. HMR_7399, EC 3.2.1.52
   H2O + keratan sulfate I, degradation product 19 => keratan sulfate I, degradation product 20 + N-acetylglucosamine  (lysosome)
   Genes: ENSPPAG00000037219 or HEXB or HEXD

22. HMR_7400, EC 3.1.6.4, 3.2.1.18, 3.2.1.23, 3.4.16.5
   H2O + keratan sulfate I, degradation product 20 => galactose + keratan sulfate I, degradation product 21  (lysosome)
   Genes: CTSA and GALNS and NEU1 and GLB1

23. HMR_7401, EC 3.1.6.14
   H2O + keratan sulfate I, degradation product 21 => H+ + keratan sulfate I, degradation product 22 + sulfate  (lysosome)
   Genes: GNS

24. HMR_7402, EC 3.2.1.52
   H2O + keratan sulfate I, degradation product 22 => keratan sulfate I, degradation product 23 + N-acetylglucosamine  (lysosome)
   Genes: ENSPPAG00000037219 or HEXB or HEXD

25. HMR_7404, EC 3.1.6.4, 3.2.1.18, 3.2.1.23, 3.4.16.5
   H2O + keratan sulfate I, degradation product 23 => galactose + keratan sulfate I, degradation product 24  (lysosome)
   Genes: CTSA and GALNS and NEU1 and GLB1

26. HMR_7405, EC 3.1.6.14
   H2O + keratan sulfate I, degradation product 24 => H+ + keratan sulfate I, degradation product 25 + sulfate  (lysosome)
   Genes: GNS

27. HMR_7406, EC 3.2.1.52
   H2O + keratan sulfate I, degradation product 25 => keratan sulfate I, degradation product 26 + N-acetylglucosamine  (lysosome)
   Genes: ENSPPAG00000037219 or HEXB or HEXD

28. HMR_7408, EC 3.1.6.4, 3.2.1.18, 3.2.1.23, 3.4.16.5
   H2O + keratan sulfate I, degradation product 26 => galactose + keratan sulfate I, degradation product 27  (lysosome)
   Genes: CTSA and GALNS and NEU1 and GLB1

29. HMR_7409, EC 3.1.6.14
   H2O + keratan sulfate I, degradation product 27 => H+ + keratan sulfate I, degradation product 28 + sulfate  (lysosome)
   Genes: GNS

30. HMR_7410, EC 3.2.1.52
   H2O + keratan sulfate I, degradation product 28 => keratan sulfate I, degradation product 29 + N-acetylglucosamine  (lysosome)
   Genes: ENSPPAG00000037219 or HEXB or HEXD

31. HMR_7412, EC 3.1.6.4, 3.2.1.18, 3.2.1.23, 3.4.16.5
   H2O + keratan sulfate I, degradation product 29 => galactose + keratan sulfate I, degradation product 30  (lysosome)
   Genes: CTSA and GALNS and NEU1 and GLB1

32. HMR_7413, EC 3.1.6.14
   H2O + keratan sulfate I, degradation product 30 => H+ + keratan sulfate I, degradation product 31 + sulfate  (lysosome)
   Genes: GNS

33. HMR_7414, EC 3.2.1.52
   H2O + keratan sulfate I, degradation product 31 => keratan sulfate I, degradation product 32 + N-acetylglucosamine  (lysosome)
   Genes: ENSPPAG00000037219 or HEXB or HEXD

34. HMR_7416, EC 3.1.6.4, 3.2.1.18, 3.2.1.23, 3.4.16.5
   H2O + keratan sulfate I, degradation product 32 => galactose + keratan sulfate I, degradation product 33  (lysosome)
   Genes: CTSA and GALNS and NEU1 and GLB1

35. HMR_7417, EC 3.1.6.14
   H2O + keratan sulfate I, degradation product 33 => H+ + keratan sulfate I, degradation product 34 + sulfate  (lysosome)
   Genes: GNS

36. HMR_7419, EC 3.2.1.52
   H2O + keratan sulfate I, degradation product 34 => keratan sulfate I, degradation product 35 + N-acetylglucosamine  (lysosome)
   Genes: ENSPPAG00000037219 or HEXB or HEXD

37. HMR_7420, EC 3.1.6.4, 3.2.1.18, 3.2.1.23, 3.4.16.5
   H2O + keratan sulfate I, degradation product 35 => galactose + keratan sulfate I, degradation product 36  (lysosome)
   Genes: CTSA and GALNS and NEU1 and GLB1

38. HMR_7421, EC 3.1.6.14
   H2O + keratan sulfate I, degradation product 36 => H+ + keratan sulfate I, degradation product 37 + sulfate  (lysosome)
   Genes: GNS

39. HMR_7422, EC 3.2.1.52
   H2O + keratan sulfate I, degradation product 37 => keratan sulfate I, degradation product 38 + N-acetylglucosamine  (lysosome)
   Genes: ENSPPAG00000037219 or HEXB or HEXD

40. HMR_7424, EC 3.1.6.4, 3.2.1.18, 3.2.1.23, 3.4.16.5
   H2O + keratan sulfate I, degradation product 38 => galactose + keratan sulfate I, degradation product 39  (lysosome)
   Genes: CTSA and GALNS and NEU1 and GLB1

41. HMR_7425, EC 3.2.1.52
   H2O + keratan sulfate I, degradation product 39 => keratan sulfate I, degradation product 40 + N-acetylglucosamine  (lysosome)
   Genes: ENSPPAG00000037219 or HEXB or HEXD

42. HMR_7426, EC 3.1.6.4, 3.2.1.18, 3.2.1.23, 3.4.16.5
   H2O + keratan sulfate I, degradation product 40 => galactose + keratan sulfate I, degradation product 41  (lysosome)
   Genes: CTSA and GALNS and NEU1 and GLB1

43. HMR_7427, EC 3.2.1.52
   H2O + keratan sulfate I, degradation product 41 => (alpha-D-mannosyl)2-beta-D-mannosyl-N-acetylglucosamine + N-acetylglucosamine  (lysosome)
   Genes: ENSPPAG00000037219 or HEXB or HEXD

44. HMR_7423, EC 3.2.1.52
   2 H2O + keratan sulfate I, degradation product 36 => H+ + keratan sulfate I, degradation product 38 + N-acetylglucosamine + sulfate  (lysosome)
   Genes: ENSPPAG00000037219 or HEXB or HEXD

45. HMR_7418, EC 3.2.1.52
   2 H2O + keratan sulfate I, degradation product 33 => H+ + keratan sulfate I, degradation product 35 + N-acetylglucosamine + sulfate  (lysosome)
   Genes: ENSPPAG00000037219 or HEXB or HEXD

46. HMR_7415, EC 3.2.1.52
   2 H2O + keratan sulfate I, degradation product 30 => H+ + keratan sulfate I, degradation product 32 + N-acetylglucosamine + sulfate  (lysosome)
   Genes: ENSPPAG00000037219 or HEXB or HEXD

47. HMR_7411, EC 3.2.1.52
   2 H2O + keratan sulfate I, degradation product 27 => H+ + keratan sulfate I, degradation product 29 + N-acetylglucosamine + sulfate  (lysosome)
   Genes: ENSPPAG00000037219 or HEXB or HEXD

48. HMR_7407, EC 3.2.1.52
   2 H2O + keratan sulfate I, degradation product 24 => H+ + keratan sulfate I, degradation product 26 + N-acetylglucosamine + sulfate  (lysosome)
   Genes: ENSPPAG00000037219 or HEXB or HEXD

49. HMR_7403, EC 3.2.1.52
   2 H2O + keratan sulfate I, degradation product 21 => H+ + keratan sulfate I, degradation product 23 + N-acetylglucosamine + sulfate  (lysosome)
   Genes: ENSPPAG00000037219 or HEXB or HEXD

50. HMR_7398, EC 3.2.1.52
   2 H2O + keratan sulfate I, degradation product 18 => H+ + keratan sulfate I, degradation product 20 + N-acetylglucosamine + sulfate  (lysosome)
   Genes: ENSPPAG00000037219 or HEXB or HEXD

51. HMR_7395, EC 3.2.1.52
   2 H2O + keratan sulfate I, degradation product 15 => H+ + keratan sulfate I, degradation product 17 + N-acetylglucosamine + sulfate  (lysosome)
   Genes: ENSPPAG00000037219 or HEXB or HEXD

52. HMR_7391, EC 3.2.1.52
   2 H2O + keratan sulfate I, degradation product 12 => H+ + keratan sulfate I, degradation product 14 + N-acetylglucosamine + sulfate  (lysosome)
   Genes: ENSPPAG00000037219 or HEXB or HEXD

53. HMR_7387, EC 3.2.1.52
   2 H2O + keratan sulfate I, degradation product 9 => H+ + keratan sulfate I, degradation product 11 + N-acetylglucosamine + sulfate  (lysosome)
   Genes: ENSPPAG00000037219 or HEXB or HEXD

54. HMR_7382, EC 3.2.1.52
   3 H2O + keratan sulfate I, degradation product 6 => H+ + keratan sulfate I, degradation product 8 + 2 N-acetylglucosamine + sulfate  (lysosome)
   Genes: ENSPPAG00000037219 or HEXB or HEXD

55. HMR_7455, EC 3.1.6.4, 3.2.1.18, 3.2.1.23, 3.4.16.5
   H2O + keratan sulfate II (core 2-linked) => keratan sulfate II (core 2-linked), degradation product 1 + N-acetylneuraminate  (lysosome)
   Genes: CTSA and GALNS and NEU1 and GLB1

56. HMR_7456, EC 3.1.6.4, 3.2.1.18, 3.2.1.23, 3.4.16.5
   H2O + keratan sulfate II (core 2-linked), degradation product 1 => H+ + keratan sulfate II (core 2-linked), degradation product 2 + sulfate  (lysosome)
   Genes: CTSA and GALNS and NEU1 and GLB1

57. HMR_7457, EC 3.1.6.4, 3.2.1.18, 3.2.1.23, 3.4.16.5
   2 H2O + keratan sulfate II (core 2-linked), degradation product 2 => 2 galactose + keratan sulfate II (core 2-linked), degradation product 3  (lysosome)
   Genes: CTSA and GALNS and NEU1 and GLB1

58. HMR_7458, EC 3.1.6.14
   H2O + keratan sulfate II (core 2-linked), degradation product 3 => H+ + keratan sulfate II (core 2-linked), degradation product 4 + sulfate  (lysosome)
   Genes: GNS

59. HMR_7460, EC 3.2.1.52
   H2O + keratan sulfate II (core 2-linked), degradation product 4 => keratan sulfate II (core 2-linked), degradation product 5 + N-acetylglucosamine  (lysosome)
   Genes: ENSPPAG00000037219 or HEXB or HEXD

60. HMR_7461, EC 3.1.6.4, 3.2.1.18, 3.2.1.23, 3.4.16.5
   H2O + keratan sulfate II (core 2-linked), degradation product 5 => galactose + keratan sulfate II (core 2-linked), degradation product 6  (lysosome)
   Genes: CTSA and GALNS and NEU1 and GLB1

61. HMR_7462, EC 3.2.1.52
   2 H2O + keratan sulfate II (core 2-linked), degradation product 6 => H+ + keratan sulfate II (core 2-linked), degradation product 8 + N-acetylglucosamine + sulfate  (lysosome)
   Genes: ENSPPAG00000037219 or HEXB or HEXD

62. HMR_7465, EC 3.1.6.4, 3.2.1.18, 3.2.1.23, 3.4.16.5
   H2O + keratan sulfate II (core 2-linked), degradation product 8 => galactose + keratan sulfate II (core 2-linked), degradation product 9  (lysosome)
   Genes: CTSA and GALNS and NEU1 and GLB1

63. HMR_7466, EC 3.2.1.52
   H2O + keratan sulfate II (core 2-linked), degradation product 9 => F1alpha + N-acetylglucosamine  (lysosome)
   Genes: ENSPPAG00000037219 or HEXB or HEXD

64. HMR_7467, EC 3.1.6.4, 3.2.1.18, 3.2.1.23, 3.4.16.5
   F1alpha + H2O => core 6 + galactose  (lysosome)
   Genes: CTSA and GALNS and NEU1 and GLB1

65. HMR_7468
   core 6 + H2O => N-acetylglucosamine + Tn-antigen  (lysosome)

66. Alpha-N-Acetylgalactosaminidase (HMR_7469), EC 3.2.1.49
   H+ + Tn-antigen + UDP => [protein]-L-serine + UDP-N-acetyl-D-galactosamine  (lysosome)
   Genes: NAGA

67. N-Acetylgalactosaminidase, Alpha- (NAGA2ly), EC 3.2.1.49
   H+ + Tn-antigen + UDP => UDP-N-acetyl-D-galactosamine + Protein-Linked Serine Or Threonine Residue (O-Glycosylation Site)  (lysosome)
   Genes: NAGA
   Evidence: PMID 2174888, 2551294

68. HMR_7463, EC 3.1.6.14
   H2O + keratan sulfate II (core 2-linked), degradation product 6 => H+ + keratan sulfate II (core 2-linked), degradation product 7 + sulfate  (lysosome)
   Genes: GNS

69. HMR_7464, EC 3.2.1.52
   H2O + keratan sulfate II (core 2-linked), degradation product 7 => keratan sulfate II (core 2-linked), degradation product 8 + N-acetylglucosamine  (lysosome)
   Genes: ENSPPAG00000037219 or HEXB or HEXD

70. HMR_7459, EC 3.2.1.52
   2 H2O + keratan sulfate II (core 2-linked), degradation product 3 => H+ + keratan sulfate II (core 2-linked), degradation product 5 + N-acetylglucosamine + sulfate  (lysosome)
   Genes: ENSPPAG00000037219 or HEXB or HEXD

71. HMR_7484, EC 3.1.6.4, 3.2.1.18, 3.2.1.23, 3.4.16.5
   H2O + keratan sulfate II (core 4-linked) => keratan sulfate II (core 4-linked), degradation product 1 + N-acetylneuraminate  (lysosome)
   Genes: CTSA and GALNS and NEU1 and GLB1

72. HMR_7485, EC 3.1.6.4, 3.2.1.18, 3.2.1.23, 3.4.16.5
   H2O + keratan sulfate II (core 4-linked), degradation product 1 => H+ + keratan sulfate II (core 4-linked), degradation product 2 + sulfate  (lysosome)
   Genes: CTSA and GALNS and NEU1 and GLB1

73. HMR_7486, EC 3.1.6.4, 3.2.1.18, 3.2.1.23, 3.4.16.5
   2 H2O + keratan sulfate II (core 4-linked), degradation product 2 => 2 galactose + keratan sulfate II (core 4-linked), degradation product 3  (lysosome)
   Genes: CTSA and GALNS and NEU1 and GLB1

74. HMR_7487, EC 3.1.6.14
   H2O + keratan sulfate II (core 4-linked), degradation product 3 => H+ + keratan sulfate II (core 4-linked), degradation product 4 + sulfate  (lysosome)
   Genes: GNS

75. HMR_7489, EC 3.2.1.52
   2 H2O + keratan sulfate II (core 4-linked), degradation product 4 => keratan sulfate II (core 2-linked), degradation product 5 + 2 N-acetylglucosamine  (lysosome)
   Genes: ENSPPAG00000037219 or HEXB or HEXD

76. HMR_7488, EC 3.2.1.52
   3 H2O + keratan sulfate II (core 4-linked), degradation product 3 => H+ + keratan sulfate II (core 2-linked), degradation product 5 + 2 N-acetylglucosamine + sulfate  (lysosome)
   Genes: ENSPPAG00000037219 or HEXB or HEXD